One subsystem of EMBL GEMs Francisella philomiragia subsp philomiragia ATCC 25017, a genome-scale metabolic model of Francisella philomiragia subsp philomiragia ATCC 25017: 4 reactions and 3 genes.
The model file names no subsystems; reactions are grouped by the subsystem or pathway that their identifiers have in BiGG, VMH, KEGG or MetaCyc, so a group may be only a fragment of its pathway.

1. Methylglyoxal synthase, EC 4.2.3.3
   Dihydroxyacetone phosphate -> Methylglyoxal + Phosphate  (cytosol)
   Genes: none (spontaneous)

2. L-Lactaldehyde:NADP+ 1-oxidoreductase, EC 1.2.1.49
   H+ + Methylglyoxal + NADPH -> L-Lactaldehyde + NADP+  (cytosol)

3. Lactoylglutathione lyase, EC 4.4.1.5
   Reduced glutathione + Methylglyoxal -> (R)-S-Lactoylglutathione  (cytosol)
   Genes: WP_012280795.1

4. Hydroxyacylglutathione hydrolase, EC 3.1.2.6
   H2O + (R)-S-Lactoylglutathione -> Reduced glutathione + H+ + D-Lactate  (cytosol)
   Genes: IMS64_RS06740 [WP_012280662_1] or WP_012280680.1

Subsystem: Methylglyoxal Metabolism